One subsystem of Path2Models BMID000000141934, a genome-scale metabolic model of Candida tropicalis (strain ATCC MYA-3404 / T1): 85 reactions and 91 genes.
The model assigns no subsystems; reactions are grouped by the KEGG pathway of their KEGG reaction, so a group may be only a fragment of its pathway. Arrows are two-way because the pipeline did not curate directions.

reaction | equation | compartment | EC | gene rule | PMID
ATP:pyruvate 2-O-phosphotransferase | pyruvate + ATP <=> H(+) + ADP + phosphoenolpyruvate | intracellular | 2.7.1.40 | CDC19 or YNK1 | -
GTP:pyruvate 2-O-phosphotransferase | H(+) + pyruvate + GTP <=> H(+) + GDP(2-) + phosphoenolpyruvate | intracellular | 2.7.1.40 | CDC19 or YNK1 | -
2'-Deoxyguanosine 5'-diphosphate:oxidized-thioredoxin 2'-oxidoreductase | thioredoxin + GDP(2-) <=> thioredoxin disulfide + H2O + dGDP | intracellular | 1.17.4.1 | RNR3 or RNR1 or RNR22 | -
ATP:dGMP phosphotransferase | dGDP + ADP <=> ATP + dGMP(2-) | intracellular | 2.7.4.12, 2.7.4.8 | GUK1 | -
2'-Deoxyguanosine 5'-monophosphate phosphohydrolase | H2O + dGMP(2-) <=> 2'-deoxyguanosine + phosphate | intracellular | 3.1.3.2, 3.1.3.31, 3.1.3.5, 3.1.3.6, 3.6.1.11 | CTRG_04132 | -
Deoxyguanosine:orthophosphate ribosyltransferase | guanine + 2-deoxy-alpha-D-ribose 1-phosphate(2-) <=> 2'-deoxyguanosine + phosphate | intracellular | 2.4.2.1, 2.4.2.4 | PNP1 | -
ATP:deoxyguanosine 5'-phosphotransferase | H(+) + dGMP(2-) + ADP <=> ATP + 2'-deoxyguanosine | intracellular | 2.7.1.113, 2.7.1.74 | CTRG_04132 | -
ATP:dGDP phosphotransferase | H(+) + ATP + dGDP <=> dGTP(3-) + ADP | intracellular | 2.7.4.6 | YNK1 or CDC19 | -
Deoxyguanosine 5'-triphosphate:DNA deoxynucleotidyltransferase (DNA-directed) | diphosphate(3-) + DNA <=> dGTP(3-) + DNA | intracellular | 2.7.7.7 | POL2 or DPB4 or POL1 or PRI2 or CTRG_04155 or HFL1 or POL32 or POL3 or DPB2 or HYS2 or CTRG_06141 or REV3 or CTRG_02713 or CTRG_02847 | -
dGTP:pyruvate 2-O-phosphotransferase | pyruvate + dGTP(3-) <=> H(+) + dGDP + phosphoenolpyruvate | intracellular | 2.7.1.40 | CDC19 or YNK1 | -
dATP:pyruvate 2-O-phosphotransferase | pyruvate + dATP <=> H(+) + dADP + phosphoenolpyruvate | intracellular | 2.7.1.40 | CDC19 or YNK1 | -
ATP:dADP phosphotransferase | ATP + dADP <=> dATP + ADP | intracellular | 2.7.4.6 | YNK1 or CDC19 | -
Deoxyadenosine 5'-triphosphate:DNA deoxynucleotidyltransferase (DNA-directed) | diphosphate(3-) + DNA <=> dATP + DNA | intracellular | 2.7.7.7 | POL2 or DPB4 or POL1 or PRI2 or CTRG_04155 or HFL1 or POL32 or POL3 or DPB2 or HYS2 or CTRG_06141 or REV3 or CTRG_02713 or CTRG_02847 | -
2'-Deoxyadenosine 5'-diphosphate:oxidized-thioredoxin 2'-oxidoreductase | thioredoxin + ADP <=> thioredoxin disulfide + H2O + dADP | intracellular | 1.17.4.1 | RNR3 or RNR1 or RNR22 | -
ATP:dAMP phosphotransferase | dADP + ADP <=> ATP + dAMP | intracellular | 2.7.4.11, 2.7.4.3 | ADK1 or CTRG_04957 | -
2'-Deoxyadenosine 5'-monophosphate phosphohydrolase | H2O + dAMP <=> 2'-deoxyadenosine + phosphate | intracellular | 3.1.3.5 | CTRG_04132 | -
Deoxyadenosine aminohydrolase | H(+) + H2O + 2'-deoxyadenosine <=> NH4(+) + 2'-deoxyinosine | intracellular | 3.5.4.17, 3.5.4.4 | AAH1 | -
Deoxyinosine:orthophosphate ribosyltransferase | hypoxanthine + 2-deoxy-alpha-D-ribose 1-phosphate(2-) <=> phosphate + 2'-deoxyinosine | intracellular | 2.4.2.1, 2.4.2.4 | PNP1 | -
AMP aminohydrolase | H(+) + AMP + H2O <=> IMP(2-) + NH4(+) | intracellular | 3.5.4.17, 3.5.4.6 | CTRG_01184 | -
IMP:L-aspartate ligase (GDP-forming) | H(+) + IMP(2-) + L-aspartate(1-) + GTP <=> 2 H(+) + GDP(2-) + N(6)-(1,2-dicarboxylatoethyl)-AMP(4-) + phosphate | intracellular | 6.3.4.4 | ADE12 | -
N6-(1,2-dicarboxyethyl)AMP AMP-lyase (fumarate-forming) | AMP + fumarate(2-) <=> N(6)-(1,2-dicarboxylatoethyl)-AMP(4-) | intracellular | 4.3.2.2 | ADE13 | -
GDP phosphohydrolase | H2O + GDP(2-) <=> H(+) + GMP(3-) + phosphate | intracellular | 3.6.1.42, 3.6.1.5, 3.6.1.6 | CTRG_04045 | -
Xanthosine-5'-phosphate:ammonia ligase (AMP-forming) | 2 H(+) + diphosphate(3-) + GMP(3-) + AMP <=> NH4(+) + 5'-xanthylate(2-) + ATP | intracellular | 6.3.4.1, 6.3.5.2 | GUA1 | -
Adenosine aminohydrolase | H(+) + H2O + adenosine <=> NH4(+) + inosine | intracellular | 3.5.4.4 | AAH1 | -
Inosine 5'-monophosphate phosphohydrolase | inosine + phosphate <=> IMP(2-) + H2O | intracellular | 3.1.3.1, 3.1.3.31, 3.1.3.5 | CTRG_04132 | -
IDP phosphohydrolase | H2O + IDP <=> H(+) + IMP(2-) + phosphate | intracellular | 3.1.3.2, 3.1.3.31, 3.6.1.15, 3.6.1.42, 3.6.1.5, 3.6.1.6, 3.6.1.9, 3.6.4.9 | CTRG_04045 | -
IMP:NAD+ oxidoreductase | H(+) + NADH(2-) + 5'-xanthylate(2-) <=> IMP(2-) + H2O + NAD(+) | intracellular | 1.1.1.205 | CTRG_01783 | -
IMP 1,2-hydrolase (decyclizing) | IMP(2-) + H2O <=> 5-formamido-1-(5-phospho-D-ribosyl)imidazole-4-carboxamide(2-) | intracellular | 2.1.2.3, 3.5.4.10 | ADE17 | -
10-Formyltetrahydrofolate:5'-phosphoribosyl-5-amino-4-imidazolecarboxamide formyltransferase | 10-formyltetrahydrofolate(2-) + 5-amino-1-(5-phospho-D-ribosyl)imidazole-4-carboxamide(2-) <=> 5-formamido-1-(5-phospho-D-ribosyl)imidazole-4-carboxamide(2-) + (6S)-5,6,7,8-tetrahydrofolate | intracellular | 2.1.2.3 | ADE17 or ADE8 or MIS11 | -
5-formaminoimidazole-4-carboxamide-1-beta-D-ribofuranosyl 5'-monophosphate synthetase | ATP + 5-amino-1-(5-phospho-D-ribosyl)imidazole-4-carboxamide(2-) + formate <=> 5-formamido-1-(5-phospho-D-ribosyl)imidazole-4-carboxamide(2-) + ADP + phosphate | intracellular | 6.3.4.- | ADE17 | -
10-Formyltetrahydrofolate:5'-phosphoribosylglycinamide formyltransferase | H(+) + N(2)-formyl-N(1)-(5-phospho-D-ribosyl)glycinamide(2-) + (6S)-5,6,7,8-tetrahydrofolate <=> 10-formyltetrahydrofolate(2-) + N(1)-(5-phospho-D-ribosyl)glycinamide(1-) | intracellular | 2.1.2.2 | ADE8 or ADE17 or MIS11 | -
5-Phospho-D-ribosylamine:glycine ligase (ADP-forming) | H(+) + N(1)-(5-phospho-D-ribosyl)glycinamide(1-) + ADP + phosphate <=> glycine + ATP + 5-phosphonato-D-ribosylaminium(1-) | intracellular | 6.3.4.13 | ADE5,7 | -
5-phosphoribosylamine:diphosphate phospho-alpha-D-ribosyltransferase (glutamate-amidating) | H2O + L-glutamine zwitterion + 5-phosphoribosyl diphosphate <=> diphosphate(3-) + 5-phosphonato-D-ribosylaminium(1-) + L-glutamate | intracellular | 2.4.2.14 | ADE4 | -
Xanthosine-5'-phosphate:L-glutamine amido-ligase (AMP-forming) | H2O + 5'-xanthylate(2-) + ATP + L-glutamine zwitterion <=> 2 H(+) + diphosphate(3-) + GMP(3-) + AMP + L-glutamate | intracellular | 6.3.4.1, 6.3.5.2 | GUA1 | -
5'-Phosphoribosylformylglycinamide:L-glutamine amido-ligase (ADP-forming) | H2O + ATP + L-glutamine zwitterion + N(2)-formyl-N(1)-(5-phospho-D-ribosyl)glycinamide(2-) <=> H(+) + 2-(Formamido)-N1-(5-prime-phosphoribosyl)acetamidine + ADP + L-glutamate + phosphate | intracellular | 6.3.5.3 | ADE6 | -
2-(Formamido)-N1-(5-phosphoribosyl)acetamidine cyclo-ligase (ADP-forming) | H(+) + ATP + 2-(Formamido)-N1-(5-prime-phosphoribosyl)acetamidine <=> H(+) + 5-amino-1-(5-phosphonato-D-ribosyl)imidazol-3-ium + ADP + phosphate | intracellular | 6.3.3.1 | ADE5,7 | -
1-(5-phospho-D-ribosyl)-5-amino-4-imidazolecarboxylate carboxy-lyase | 2 H(+) + 5-amino-1-(5-phosphonato-D-ribosyl)imidazole-4-carboxylate <=> CO(2) + 5-amino-1-(5-phosphonato-D-ribosyl)imidazol-3-ium | intracellular | 4.1.1.21 | ADE2 | -
(S)-ureidoglycolate amidohydrolase (decarboxylating) | 2 H(+) + H2O + (-)-ureidoglycolate <=> CO(2) + 2 NH4(+) + glyoxylate | intracellular | 3.5.3.19 | CTRG_00273 | -
Guanine aminohydrolase | H(+) + H2O + guanine <=> NH4(+) + 9H-xanthine | intracellular | 3.5.4.3 | CTRG_04898 | -
Xanthosine:orthophosphate ribosyltransferase | 9H-xanthine + alpha-D-ribose 1-phosphate(2-) <=> xanthosine + phosphate | intracellular | 2.4.2.-, 2.4.2.1 | PNP1 | -
Xanthosine 5'-phosphate phosphohydrolase | H2O + 5'-xanthylate(2-) <=> xanthosine + phosphate | intracellular | 3.1.3.5 | CTRG_04132 | -
Guanosine 5'-monophosphate phosphohydrolase | guanosine + phosphate <=> GMP(3-) + H2O | intracellular | 3.1.3.1, 3.1.3.2, 3.1.3.25, 3.1.3.31, 3.1.3.5, 3.1.3.6, 3.6.1.11 | CTRG_04132 | -
ATP:GMP phosphotransferase | H(+) + GMP(3-) + ATP <=> GDP(2-) + ADP | intracellular | 2.7.4.8 | GUK1 | -
GTP phosphohydrolase | H(+) + H2O + GTP <=> H(+) + GDP(2-) + phosphate | intracellular | 3.6.1.15, 3.6.1.3, 3.6.1.5, 3.6.5.-, 3.6.5.1, 3.6.5.2, 3.6.5.3, 3.6.5.4, 3.6.5.5, 3.6.5.6, 3.6.5.n1 | CTRG_04045 | -
ATP:GDP phosphotransferase | H(+) + GTP + ADP <=> ATP + GDP(2-) | intracellular | 2.7.4.6, 2.7.4.8 | YNK1 or CDC19 | -
Guanosine 3',5'-cyclic phosphate 5'-nucleotidohydrolase | H2O + 3',5'-cyclic GMP(1-) <=> H(+) + GMP(3-) | intracellular | 3.1.4.17, 3.1.4.35 | PDE2 or PDE1 | -
GMP:diphosphate 5-phospho-alpha-D-ribosyltransferase | guanine + 5-phosphoribosyl diphosphate <=> diphosphate(3-) + GMP(3-) | intracellular | 2.4.2.22, 2.4.2.7, 2.4.2.8 | APT1 | -
ATP diphosphate-lyase (cyclizing; 3',5'-cyclic-AMP-forming) | ATP <=> diphosphate(3-) + 3',5'-cyclic AMP(1-) | intracellular | 4.6.1.1 | CYR1 | -
adenosine 3',5'-phosphate 5'-nucleotidohydrolase | H2O + 3',5'-cyclic AMP(1-) <=> H(+) + AMP | intracellular | 3.1.4.17, 3.1.4.53 | PDE2 or PDE1 | -
ATP:polynucleotide adenylyltransferase | ATP + A 3'-phosphopolynucleotide <=> diphosphate(3-) + A 3'-phosphopolynucleotide | intracellular | 2.7.7.19, 2.7.7.48, 2.7.7.6 | CTRG_00281 or RPC53 or RPB8 or CTRG_00585 or CTRG_00812 or RPC31 or CTRG_00871 or RPC19 or CTRG_01168 or RPC40 or RPB4 or RPA12 or CTRG_01737 or RPC11 or CTRG_03281 or CTRG_03283 or RPA34 or CTRG_03566 or RPC10 or CTRG_03853 or RPB7 or CTRG_04456 or CTRG_04517 or CTRG_04853 or RPA135 or CTRG_05399 or RPO21 | -
GTP:RNA guanylyltransferase (DNA-directed) | A 3'-phosphopolynucleotide + GTP <=> diphosphate(3-) + A 3'-phosphopolynucleotide | intracellular | 2.7.7.48, 2.7.7.6 | CTRG_00281 or RPC53 or RPB8 or CTRG_00585 or CTRG_00812 or RPC31 or CTRG_00871 or RPC19 or CTRG_01168 or RPC40 or RPB4 or RPA12 or CTRG_01737 or RPC11 or CTRG_03281 or CTRG_03283 or RPA34 or CTRG_03566 or RPC10 or CTRG_03853 or RPB7 or CTRG_04456 or CTRG_04517 or CTRG_04853 or RPA135 or CTRG_05399 or RPO21 | -
AMP:diphosphate phospho-D-ribosyltransferase | adenine + 5-phosphoribosyl diphosphate <=> diphosphate(3-) + AMP | intracellular | 2.4.2.7, 2.4.2.8 | APT1 | -
ATP:sulfate adenylyltransferase | H(+) + ATP + sulfate <=> diphosphate(3-) + adenosine 5'-phosphosulfate | intracellular | 2.7.7.4 | MET3 | -
APS:ATP adenylyltransferase | P(1),P(4)-bis(5'-adenosyl) tetraphosphate(4-) + sulfate <=> adenosine 5'-phosphosulfate + ATP | intracellular | 2.7.7.53 | APA2 | -
ATP:adenylylsulfate 3'-phosphotransferase | H(+) + 3'-phosphoadenosine-5'-phosphosulfate + ADP <=> adenosine 5'-phosphosulfate + ATP | intracellular | 2.7.1.25 | MET14 or CTRG_02963 | -
GTP diphosphate-lyase (cyclizing; 3',5'-cyclic-GMP-forming) | diphosphate(3-) + 3',5'-cyclic GMP(1-) <=> GTP | intracellular | 4.6.1.1, 4.6.1.2 | CYR1 | -
1-(5'-Phosphoribosyl)-5-amino-4-imidazolecarboxamide:pyrophosphate phosphoribosyltransferase | 5-phosphoribosyl diphosphate + 5-amino-4-imidazolecarboxyamide <=> diphosphate(3-) + 5-amino-1-(5-phospho-D-ribosyl)imidazole-4-carboxamide(2-) | intracellular | 2.4.2.7 | APT1 | -
1-(5'-Phosphoribosyl)-5-amino-4-(N-succinocarboxamide)-imidazole AMP-lyase | (2S)-2-[5-amino-1-(5-O-phosphonato-beta-D-ribosyl)imidazole-4-carboxamido]succinate <=> 5-amino-1-(5-phospho-D-ribosyl)imidazole-4-carboxamide(2-) + fumarate(2-) | intracellular | 4.3.2.2 | ADE13 | -
urate,NADH:oxygen oxidoreductase (5-hydroxyisourate forming) | H(+) + NADH(2-) + dioxygen + 7,9-dihydro-1H-purine-2,6,8(3H)-trione <=> 5-hydroxyisouric acid + H2O + NAD(+) | intracellular | 1.14.13.113 | CTRG_01093 | -
Urate:oxygen oxidoreductase | H2O + dioxygen + 7,9-dihydro-1H-purine-2,6,8(3H)-trione <=> 5-hydroxyisouric acid + hydrogen peroxide | intracellular | 1.7.3.3 | CTRG_01093 | -
5-hydroxyisourate amidohydrolase | H(+) + 5-hydroxy-2-oxo-4-ureido-2,5-dihydro-1H-imidazole-5-carboxylate <=> 5-hydroxyisouric acid + H2O | intracellular | 3.5.2.17 | CTRG_01840 | -
inosine:phosphate alpha-D-ribosyltransferase | hypoxanthine + alpha-D-ribose 1-phosphate(2-) <=> inosine + phosphate | intracellular | 2.4.2.1, 2.4.2.15, 2.4.2.44 | PNP1 | -
Deoxyadenosine:orthophosphate ribosyltransferase | adenine + 2-deoxy-alpha-D-ribose 1-phosphate(2-) <=> 2'-deoxyadenosine + phosphate | intracellular | 2.4.2.1, 2.4.2.4 | PNP1 | -
ATP:deoxyadenosine 5'-phosphotransferase | H(+) + dAMP + ADP <=> ATP + 2'-deoxyadenosine | intracellular | 2.7.1.74, 2.7.1.76 | CTRG_04132 | -
ATP:D-ribose-5-phosphate diphosphotransferase | H(+) + AMP + 5-phosphoribosyl diphosphate <=> ATP + D-ribose 5-phosphate | intracellular | 2.7.6.1 | CTRG_00218 or PRS1 or PRS5 or CTRG_05248 | -
D-Ribose 1,5-phosphomutase | alpha-D-ribose 1-phosphate(2-) <=> D-ribose 5-phosphate | intracellular | 5.4.2.2, 5.4.2.7 | PGM2 or CTRG_05613 | -
ADP-ribose ribophosphohydrolase | H2O + ADP-D-ribose <=> 2 H(+) + AMP + D-ribose 5-phosphate | intracellular | 3.6.1.-, 3.6.1.13, 3.6.1.21, 3.6.1.53 | YSA1 | -
1-(5-Phosphoribosyl)-5-amino-4-carboxyimidazole:L-aspartate ligase (ADP-forming) | H(+) + (2S)-2-[5-amino-1-(5-O-phosphonato-beta-D-ribosyl)imidazole-4-carboxamido]succinate + ADP + phosphate <=> ATP + L-aspartate(1-) + 5-amino-1-(5-phosphonato-D-ribosyl)imidazole-4-carboxylate | intracellular | 6.3.2.6 | ADE1 | -
ATP phosphohydrolase | H2O + ATP <=> H(+) + ADP + phosphate | intracellular | 3.6.3.6 | CTRG_04045 | -
ATP:ADP phosphatransferase | ATP + ADP <=> ATP + ADP | intracellular | 2.4.2.12, 2.7.4.6, 3.6.4.10 | YNK1 or CDC19 | -
ADP phosphohydrolase | H2O + ADP <=> H(+) + AMP + phosphate | intracellular | 3.1.3.1, 3.1.3.10, 3.1.3.2, 3.1.3.26, 3.1.3.31, 3.1.3.49, 3.1.3.8, 3.1.4.1, 3.1.4.16, 3.1.4.37, 3.6.1.1, 3.6.1.15, 3.6.1.18, 3.6.1.22, 3.6.1.42, 3.6.1.5, 3.6.1.53, 3.6.1.6, 3.6.1.9, 3.6.3.32, 3.6.4.2, 3.6.4.9 | CTRG_04045 | -
ATP:AMP phosphotransferase | AMP + ATP <=> 2 ADP | intracellular | 2.7.4.3 | ADK1 or CTRG_04957 | -
ATP:adenosine 5'-phosphotransferase | H(+) + AMP + ADP <=> adenosine + ATP | intracellular | 2.7.1.20, 2.7.1.74 | ADO1 or CTRG_04132 | -
Adenosine 5'-monophosphate phosphohydrolase | adenosine + phosphate <=> AMP + H2O | intracellular | 3.1.3.1, 3.1.3.2, 3.1.3.31, 3.1.3.5, 3.1.3.6, 3.6.1.11, 3.6.1.5, 3.6.1.9 | CTRG_04132 or ADO1 | -
Adenosine:phosphate alpha-D-ribosyltransferase | adenosine + phosphate <=> adenine + alpha-D-ribose 1-phosphate(2-) | intracellular | 2.4.2.1, 2.4.2.28 | PNP1 | -
Adenosine ribohydrolase | H2O + adenosine <=> adenine + beta-D-ribose | intracellular | 3.2.2.1, 3.2.2.7, 3.2.2.8 | PNP1 | -
guanosine:phosphate alpha-D-ribosyltransferase | guanine + alpha-D-ribose 1-phosphate(2-) <=> guanosine + phosphate | intracellular | 2.4.2.1, 2.4.2.15 | PNP1 | -
Allantoin amidohydrolase | H2O + Allantoin <=> H(+) + allantoate | intracellular | 3.5.2.5 | DAL1 | -
Allantoate amidinohydrolase | H2O + allantoate <=> urea + (-)-ureidoglycolate | intracellular | 3.5.3.4 | CTRG_01131 | -
guanosine 3'-diphosphate 5'-triphosphate 5'-phosphohydrolase | 2 H(+) + guanosine 3',5'-bis(diphosphate) + phosphate <=> H(+) + guanosine 3'-diphosphate 5'-triphosphate + H2O | intracellular | 3.6.1.11, 3.6.1.40 | CTRG_01499 | -
ATP:dIDP phosphotransferase | dIDP + ATP <=> dITP + ADP | intracellular | 2.7.4.6 | YNK1 | -
ADP:ATP adenylyltransferase | H(+) + ATP + ADP <=> P(1),P(4)-bis(5'-adenosyl) tetraphosphate(4-) + phosphate | intracellular | 2.7.7.53 | APA2 | -
P1,P3-bis(5'-adenosyl)-triphosphate adenylohydrolase | H2O + P(1),P(3)-bis(5'-adenosyl) triphosphate(4-) <=> 2 H(+) + AMP + ADP | intracellular | 3.6.1.29 | CTRG_02225 or CTRG_02244 | -
ATP:IDP phosphotransferase | H(+) + ATP + IDP <=> ITP(3-) + ADP | intracellular | 2.7.4.6 | YNK1 | -
ITP phosphohydrolase | H2O + ITP(3-) <=> H(+) + phosphate + IDP | intracellular | 3.1.3.2, 3.6.1.15, 3.6.1.28, 3.6.1.3, 3.6.1.5, 3.6.1.6, 3.6.1.9, 3.6.4.1, 3.6.4.13, 3.6.4.2, 3.6.4.8, 3.6.4.9, 3.6.5.3, 3.6.5.6 | CTRG_04045 | -

Genes: CDC19, YNK1, CTRG_00218, PRS1, PRS5, CTRG_05248, PGM2, CTRG_05613, RNR3, RNR1, RNR22, ADE4, ADE5,7, ADE8, ADE17, MIS11, ADE13, ADE1, ADE2, PDE2, PDE1, CYR1, CTRG_00281, RPC53, RPB8, CTRG_00585, CTRG_00812, RPC31, CTRG_00871, RPC19, CTRG_01168, RPC40, RPB4, RPA12, CTRG_01737, RPC11, CTRG_03281, CTRG_03283, RPA34, CTRG_03566, RPC10, CTRG_03853, RPB7, CTRG_04456, CTRG_04517, CTRG_04853, RPA135, CTRG_05399, RPO21, POL2, DPB4, POL1, PRI2, CTRG_04155, HFL1, POL32, POL3, DPB2, HYS2, CTRG_06141, REV3, CTRG_02713, CTRG_02847, CTRG_04045, ADK1, CTRG_04957, ADE12, CTRG_01184, CTRG_04132, ADO1, APT1, AAH1, PNP1, CTRG_01783, GUA1, GUK1, CTRG_04898, CTRG_01131, DAL1, CTRG_01093, APA2, CTRG_00273, CTRG_01840, CTRG_01499, MET3, MET14, CTRG_02963, ADE6, YSA1, CTRG_02225, CTRG_02244

Subsystem: Purine metabolism